D-Glutamine and D-glutamate metabolism in unclassified Agathobaculum (metagenomic species pangenome msp_0650)
Subsystem of Gut microbiome atlas model msp_0650, a genome-scale metabolic model of unclassified Agathobaculum (metagenomic species pangenome msp_0650). It holds 3 reactions.
The model file names no subsystems; reactions are grouped by the subsystem or pathway that their identifiers have in BiGG, VMH, KEGG or MetaCyc, so a group may be only a fragment of its pathway.

1. L-Glutamate racemase, EC 5.1.1.3
   L-Glutamate ⇌ D-Glutamate  (cytosol)

2. UDP-N-acetylmuramoyl-L-alanine:D-glutamate ligase(ADP-forming), EC 6.3.2.9
   ATP + D-Glutamate + UDP-N-acetylmuramoyl-L-alanine → ADP + Phosphate + H+ + UDP-N-acetylmuramoyl-L-alanyl-D-glutamate  (cytosol)

3. UDP-N-acetylmuramate:L-alanine ligase (ADP-forming), EC 6.3.2.8
   ATP + L-Alanine + UDP-MurNAc → ADP + Phosphate + H+ + UDP-N-acetylmuramoyl-L-alanine  (cytosol)